Ulbp1
Organism: Rattus norvegicus

Receptors in cell-cell communication lists:
Klrk1 (NKG2-D type II integral membrane protein): listed by ConnectomeDB2025; inferred from the human pair; PMID 11239445